One subsystem of Path2Models BMID000000141157, a genome-scale metabolic model of Rickettsia africae (strain ESF-5): 4 reactions and 2 genes.
The model assigns no subsystems; reactions are grouped by the KEGG pathway of their KEGG reaction, so a group may be only a fragment of its pathway. Arrows are two-way because the pipeline did not curate directions.

reaction | equation | compartment | EC | gene rule | PMID
D-ribose-5-phosphate aldose-ketose-isomerase | D-ribulose 5-phosphate(2-) <-> D-ribose 5-phosphate | intracellular | 5.3.1.20, 5.3.1.6 | RAF_ORF0376 or MetaCyc_GJCT_355_MONOMER | -
alpha-D-Glucose 6-phosphate ketol-isomerase | alpha-D-glucose 6-phosphate(2-) <-> beta-D-glucose 6-phosphate(2-) | intracellular | 5.1.3.15, 5.3.1.9 | - | -
D-Fructose-1,6-bisphosphate 1-phosphohydrolase | H2O + D-fructofuranose 1,6-bisphosphate(4-) <-> beta-D-fructofuranose 6-phosphate(2-) + phosphate | intracellular | 3.1.3.11 | - | -
D-fructose-1,6-bisphosphate D-glyceraldehyde-3-phosphate-lyase (glycerone-phosphate-forming) | D-fructofuranose 1,6-bisphosphate(4-) <-> D-glyceraldehyde 3-phosphate + glycerone phosphate | intracellular | 4.1.2.13 | - | -

Genes: RAF_ORF0376, MetaCyc_GJCT_355_MONOMER

Subsystem: Pentose phosphate pathway